A KEGG organism pathway
Organism: Xanthomonas albilineans (Prokaryotes > Bacteria > other Gammaproteobacteria > Xanthomonas)
Projected from a reference pathway through KEGG orthologs, so not all of it need apply to this organism.

Reaction sequence 1:
(1) Hydroxyproline <=> cis-4-Hydroxy-D-proline (R03296, EC 5.1.1.8). Catalysed by 4-hydroxyproline epimerase: XALC_1966.
(2) cis-4-Hydroxy-D-proline => 1-Pyrroline-4-hydroxy-2-carboxylate. cis-4-Hydroxy-D-proline + Acceptor <=> 1-Pyrroline-4-hydroxy-2-carboxylate + Reduced acceptor (R11428, EC 1.5.99.-). Catalysed by D-hydroxyproline dehydrogenase subunit beta: XALC_1965; D-hydroxyproline dehydrogenase subunit alpha: XALC_1963; D-hydroxyproline dehydrogenase subunit gamma: XALC_1964.
(3) 1-Pyrroline-4-hydroxy-2-carboxylate => 2,5-Dioxopentanoate. 1-Pyrroline-4-hydroxy-2-carboxylate + H2O <=> 2,5-Dioxopentanoate + Ammonia (R02280, EC 3.5.4.22). Catalysed by 1-pyrroline-4-hydroxy-2-carboxylate deaminase: dapA2 (XALC_1962).
(4) 2,5-Dioxopentanoate => 2-Oxoglutarate. 2,5-Dioxopentanoate + NADP+ + H2O <=> 2-Oxoglutarate + NADPH + H+ (R00264, EC 1.2.1.26). Catalysed by 2,5-dioxopentanoate dehydrogenase: XALC_1961.

Further reactions:
  L-Alanine <=> D-Alanine (R00401, EC 5.1.1.1). Catalysed by alanine racemase: alr (XALC_2934).
  D-Alanine => D-Alanyl-D-alanine. ATP + 2 D-Alanine <=> ADP + Orthophosphate + D-Alanyl-D-alanine (R01150, EC 6.3.2.4). Catalysed by D-alanine-D-alanine ligase: ddl (XALC_2812).
  N-Acetyl-D-glutamate <=> N-Acetyl-L-glutamate (R13097, EC 5.1.1.25). Catalysed by L-Ala-D/L-Glu epimerase / N-acetyl-D-glutamate racemase: XALC_0421.
  D-Phenylalanine => Phenylpyruvate. D-Phenylalanine + H2O + Quinone <=> Phenylpyruvate + Ammonia + Hydroquinone (R01374, EC 1.4.5.1). Catalysed by D-amino-acid dehydrogenase: dadA (XALC_2935).
  LL-2,6-Diaminoheptanedioate <=> meso-2,6-Diaminoheptanedioate (R02735, EC 5.1.1.7). Catalysed by diaminopimelate epimerase: dapF (XALC_2577).
  meso-2,6-Diaminoheptanedioate => L-Lysine. meso-2,6-Diaminoheptanedioate <=> L-Lysine + CO2 (R00451, EC 4.1.1.20). Catalysed by diaminopimelate decarboxylase: XALC_0718; bifunctional diaminopimelate decarboxylase / aspartate kinase: XALC_1038.

The pathway described above: D-Amino acid metabolism - Xanthomonas albilineans
KEGG pathway xal00470
Class: Metabolism > Metabolism of other amino acids

Modules complete in this genome:
  Hydroxyproline degradation, trans-4-hydroxy-L-proline => 2-oxoglutarate (M00948)
